Path2Models BMID000000140329: Glyoxylate and dicarboxylate metabolism
Organism: Listeria welshimeri serovar 6b (strain ATCC 35897 / DSM 20650 / SLCC5334)
14 reactions and 21 genes.
The model assigns no subsystems; reactions are grouped by the KEGG pathway of their KEGG reaction, so a group may be only a fragment of its pathway. Arrows are two-way because the pipeline did not curate directions.

1. isocitrate hydro-lyase (cis-aconitate-forming) (MNXR30609_i), EC 4.2.1.3
   H2O + cis-aconitate(3-) <-> isocitrate(3-)  (intracellular)
   Genes: lwe1657

2. citrate hydro-lyase (cis-aconitate-forming) (MNXR443_i), EC 4.2.1.3, 4.2.1.4
   H2O + cis-aconitate(3-) <-> citrate  (intracellular)
   Genes: lwe1657 or MetaCyc_GI5X_1679_MONOMER

3. acetyl-CoA:oxaloacetate C-acetyltransferase (thioester-hydrolysing) (MNXR1298_i), EC 2.3.3.1, 2.3.3.3, 4.1.3.7
   H2O + acetyl-CoA(4-) + oxaloacetate <-> H(+) + CoA + citrate  (intracellular)
   Genes: lwe1580 or MetaCyc_GI5X_1602_MONOMER

4. Acetyl-CoA:acetyl-CoA C-acetyltransferase (MNXR341_i), EC 2.3.1.16, 2.3.1.9
   CoA + acetoacetyl-CoA(4-) <-> 2 acetyl-CoA(4-)  (intracellular)
   Genes: lwe1431

5. L-Glutamate:ammonia ligase (ADP-forming) (MNXR32767_i), EC 6.3.1.2
   H(+) + L-glutamine zwitterion + ADP + phosphate <-> NH4(+) + ATP + L-glutamate  (intracellular)
   Genes: lwe1314 or MetaCyc_GI5X_1336_MONOMER

6. glycine synthase (MNXR2758_i), EC 1.4.4.2, 1.8.1.4, 2.1.2.10
   glycine + (6S)-5,6,7,8-tetrahydrofolate + NAD(+) <-> NADH(2-) + CO(2) + NH4(+) + (6R)-5,10-methylenetetrahydrofolate  (intracellular)
   Genes: lwe2372 or lwe1363 or MetaCyc_GI5X_1052_MONOMER

7. Formate:NAD+ oxidoreductase (MNXR2200_i), EC 1.2.1.2
   formate + NAD(+) <-> NADH(2-) + CO(2)  (intracellular)
   Genes: lwe2536 or MetaCyc_GI5X_2612_MONOMER

8. (S)-malate:NAD+ oxidoreductase (MNXR3464_i), EC 1.1.1.299, 1.1.1.37, 1.1.1.38
   H(+) + NADH(2-) + oxaloacetate <-> NAD(+) + (S)-malate  (intracellular)
   Genes: MetaCyc_GI5X_173_MONOMER

9. 5,10-Methylenetetrahydrofolate:glycine hydroxymethyltransferase (MNXR2619_i), EC 2.1.2.1
   (6R)-5,10-methylenetetrahydrofolate + H2O + glycine <-> L-serine + (6S)-5,6,7,8-tetrahydrofolate  (intracellular)
   Genes: lwe2488 or lwe1363 or MetaCyc_GI5X_300_MONOMER or MetaCyc_GI5X_2564_MONOMER

10. L-Serine:glyoxylate aminotransferase (MNXR5465_i), EC 2.6.1.45
   L-serine + glyoxylate <-> glycine + 3-hydroxypyruvate  (intracellular)
   Genes: lwe2488

11. 10-Formyltetrahydrofolate amidohydrolase (MNXR2317_i), EC 3.5.1.10
   H2O + 10-formyltetrahydrofolate(2-) <-> H(+) + formate + (6S)-5,6,7,8-tetrahydrofolate  (intracellular)

12. ATP:(R)-glycerate 3-phosphotransferase (MNXR2756_i), EC 2.7.1.31
   H(+) + 3-phospho-D-glycerate + ADP <-> D-glycerate + ATP  (intracellular)
   Genes: lwe2762 or MetaCyc_GI5X_2845_MONOMER

13. hydrogen-peroxide:hydrogen-peroxide oxidoreductase (MNXR1045_i), EC 1.11.1.21, 1.11.1.6
   2 H2O + dioxygen <-> 2 hydrogen peroxide  (intracellular)
   Genes: lwe2731 or MetaCyc_GI5X_2814_MONOMER

14. (3R)-3-Hydroxybutanoyl-CoA hydro-lyase (MNXR154_i), EC 1.1.1.36, 4.2.1.55
   H2O + crotonoyl-CoA(4-) <-> (R)-3-hydroxybutanoyl-CoA(4-)  (intracellular)
   Genes: MetaCyc_GI5X_1713_MONOMER